1,6-anhydro-N-acetylmuramate degradation in Sulfobacillus acidophilus DSM 10332

Class: Amino-sugar metabolism. Proteins placed by automatic annotation (unreviewed entries).

Member: anhydro-N-acetylmuramic acid kinase (EC 2.7.1.170). Genes: anmK (Sulac_2262, G8TU62)
  1,6-anhydro-N-acetyl-beta-muramate + ATP + H2O = N-acetyl-D-muramate 6-phosphate + ADP + H(+) [RHEA:24952]
